Phosphonate and phosphinate metabolism in Chimaeribacter arupi
Subsystem of 2060066.9 (emmamglass/ProbioticsAndWomensHealth), a genome-scale metabolic model of Chimaeribacter arupi. It holds 3 reactions and 4 genes.
The model file names no subsystems; reactions are grouped by the subsystem or pathway that their identifiers have in BiGG, VMH, KEGG or MetaCyc, so a group may be only a fragment of its pathway.
Gene identifiers with a prefix, such as sxi:SXIM_43020, appear to be sequence matches in KEGG and can belong to other species.

- Demethylphosphinothricin + Acetyl-CoA <=> N-Adpt + CoA + H+ in the cytosol. acetyl-CoA:demethylphosphinothricin N-acetyltransferase (EC 2.3.1.-, 2.3.1.183), encoded by sxi:SXIM_43020 or sct:SCAT_p1305.
- Ciliatine + Pyruvate <=> L-Alanine + Phosphonoacetaldehyde in the cytosol. (2-Aminoethyl)phosphonate:pyruvate aminotransferase (EC 2.6.1.37), encoded by esc:Entcl_0043.
- Phosphonoacetaldehyde + H2O => Phosphate + H+ + Acetaldehyde in the cytosol. 2-Phosphonoacetaldehyde phosphonohydrolase (EC 3.11.1.1), encoded by kpu:KP1_5437.